Tetrahydrofolate biosynthesis in Paenibacillus pectinilyticus

Class: Cofactor biosynthesis. Proteins placed by automatic annotation (unreviewed entries).

Sub-pathway: 2-amino-4-hydroxy-6-hydroxymethyl-7,8-dihydropteridine diphosphate from 7,8-dihydroneopterin triphosphate
Step 3 of 4: dihydroneopterin aldolase (EC 4.1.2.25). Genes: A8709_01230 (A0A1C0ZYU7)
  7,8-dihydroneopterin = 6-hydroxymethyl-7,8-dihydropterin + glycolaldehyde [RHEA:10540]
Step 4 of 4: 2-amino-4-hydroxy-6-hydroxymethyldihydropteridine diphosphokinase (EC 2.7.6.3). Genes: A8709_01235 (A0A1C0ZYU6)
  6-hydroxymethyl-7,8-dihydropterin + ATP = (7,8-dihydropterin-6-yl)methyl diphosphate + AMP + H(+) [RHEA:11412]

Sub-pathway: 7,8-dihydrofolate from 2-amino-4-hydroxy-6-hydroxymethyl-7,8-dihydropteridine diphosphate and 4-aminobenzoate
Step 1 of 2: dihydropteroate synthase (EC 2.5.1.15). Genes: A8709_01225 (A0A1C0ZYT4)
  (7,8-dihydropterin-6-yl)methyl diphosphate + 4-aminobenzoate = 7,8-dihydropteroate + diphosphate [RHEA:19949]

Sub-pathway: 5,6,7,8-tetrahydrofolate from 7,8-dihydrofolate
Step 1 of 1: dihydrofolate reductase (EC 1.5.1.3). Genes: A8709_22260 (A0A1C0ZR86)
  (6S)-5,6,7,8-tetrahydrofolate + NADP(+) = 7,8-dihydrofolate + NADPH + H(+) [RHEA:15009]
